Cutaneous Telangiectasia and Cancer Syndrome, Familial
Mus musculus, Rat Genome Database disease ontology annotations

Identifier: DOID:9002856
Synonyms: familial cutaneous telangiectasia and oropharyngeal predisposition cancer syndrome; FCTCS
Parent terms: is a telangiectasis; is a disease of cellular proliferation; is a Oropharyngeal Neoplasms; is a alopecia
Evidence codes: ISO sequence orthology

Genes annotated directly (1):
- Atr (ataxia telangiectasia and Rad3 related): ISO from OMIM; ISO from ClinVar PMID:15987455
